# Bacterial chemotaxis - Methanohalobium evestigatum
KEGG pathway mev02030
Organism: Methanohalobium evestigatum (Prokaryotes > Archaea > Methanobacteriota > Methanohalobium)
Derived from the reference map by orthology, which does not show that the pathway is active here.
Class: Cellular Processes > Cell motility

## Interactions and regulation (reference wiring, genes placed by orthology)
  Metev_0867 [cheA] activates Metev_0865 [cheY] and Metev_0866 [cheB] by phosphorylation.
  Metev_0866 [cheB] activates and inhibits Metev_0373 [mcp]/Metev_0863 [mcp] by demethylation.
  Metev_0373 [mcp]/Metev_0863 [mcp] activates the complex of Metev_0864 [cheW]/Metev_0372 [cheW] + Metev_0867 [cheA].
  Metev_0865 [cheY] dissociates from Metev_0868 [cheC]/Metev_0870 [cheC]/Metev_1332 [cheC].
  Metev_0868 [cheC]/Metev_0870 [cheC]/Metev_1332 [cheC] binds Metev_1331 [cheD].
  Metev_1331 [cheD] activates Metev_0373 [mcp]/Metev_0863 [mcp].
  Metev_0869 [cheR] activates and inhibits Metev_0373 [mcp]/Metev_0863 [mcp] by methylation.

## Genes
  Metev_0373: methyl-accepting chemotaxis sensory transducer with Pas/Pac sensor [K03406]
  Metev_0863: methyl-accepting chemotaxis sensory transducer with Cache sensor [K03406]
  Metev_0867: CheA signal transduction histidine kinase [K03407; EC 2.7.13.3]
  Metev_0864: CheW protein [K03408]
  Metev_0372: CheW protein [K03408]
  Metev_0865: response regulator receiver protein [K03413]
  Metev_0868: CheC, inhibitor of MCP methylation [K03410]
  Metev_0870: CheC, inhibitor of MCP methylation [K03410]
  Metev_1332: CheC, inhibitor of MCP methylation [K03410]
  Metev_0866: response regulator receiver modulated CheB methylesterase [K03412; EC 3.1.1.61, 3.5.1.44]
  Metev_1331: CheD [K03411; EC 3.5.1.44]
  Metev_0869: MCP methyltransferase, CheR-type [K00575; EC 2.1.1.80]
